Organism: Trochodendron aralioides
Source: MapMan bin assignment (PLAZA 5.0)

Genes assigned to this bin (2):
- TAR371G0580
- TAR629G0276

MapMan bin: Chromatin organisation > nucleosome remodeling > SWR1 chromatin remodeling complex > methylation reader component MBD9
Identifier: 12.4.4.6
Parent bin: Chromatin organisation > nucleosome remodeling > SWR1 chromatin remodeling complex
